Base excision repair - Gadus morhua (Atlantic cod)
KEGG pathway gmh03410
Organism: Gadus morhua (Atlantic cod) (Eukaryotes > Animals > Fishes > other Teleostei)
Genes are placed on KEGG's reference pathway by orthology. The organism may not use every step.
Class: Genetic Information Processing > Replication and repair

[Genes]
- pole (115554069): DNA polymerase epsilon subunit 1 [K02324; EC 2.7.7.7]
- pole2 (115543840): DNA polymerase epsilon subunit 2 [K02325; EC 2.7.7.7]
- pole3 (115558667): DNA polymerase epsilon subunit 3 [K02326; EC 2.7.7.7]
- pold1 (115529755): DNA polymerase delta subunit 1 [K02327; EC 2.7.7.7]
- pold2 (115553735): DNA polymerase delta subunit 2 [K02328]
- polb (115545658): DNA polymerase beta [K02330; EC 2.7.7.7, 4.2.99.-]
- polg (115551459): DNA polymerase gamma 1 [K02332; EC 2.7.7.7]
- polg2 (115540767): DNA polymerase gamma 2 [K02333]
- pold3 (115548604): DNA polymerase delta subunit 3 [K03504]
- pold4 (115540836): DNA polymerase delta subunit 4 [K03505]
- pole4 (115555086): DNA polymerase epsilon subunit 4 [K03506; EC 2.7.7.7]
- mutyh (115555295): A/G-specific adenine glycosylase [K03575; EC 3.2.2.31]
- unga (115545227): uracil-DNA glycosylase [K03648; EC 3.2.2.27]
- mpg (115560829): DNA-3-methyladenine glycosylase [K03652; EC 3.2.2.21]
- ogg1 (115540200): N-glycosylase/DNA lyase [K03660; EC 3.2.2.-, 4.2.99.18]
- fen1 (115536871): flap endonuclease-1 [K04799; EC 3.1.-.-]
- zgc:110269 (115549625): flap endonuclease-1 [K04799; EC 3.1.-.-]
- pcna (115545732): proliferating cell nuclear antigen [K04802]
- 115530857: poly(ADP-ribose) glycohydrolase [K07759; EC 3.2.1.143]
- parga (115560094): poly(ADP-ribose) glycohydrolase [K07759; EC 3.2.1.143]
- pnkp (115560916): bifunctional polynucleotide phosphatase/kinase [K08073; EC 3.1.3.32, 2.7.1.78]
- neil1 (115550418): endonuclease VIII-like 1 [K10567; EC 3.2.2.-, 4.2.99.18]
- neil3 (115552539): endonuclease VIII-like 3 [K10569; EC 3.2.2.-, 4.2.99.18]
- lig1 (115548243): DNA ligase 1 [K10747; EC 6.5.1.1, 6.5.1.6, 6.5.1.7]
- rfc1 (115540830): replication factor C subunit 1 [K10754]
- rfc2 (115551210): replication factor C subunit 2/4 [K10755]
- rfc4 (115555747): replication factor C subunit 2/4 [K10755]
- rfc5 (115545779): replication factor C subunit 3/5 [K10756]
- rfc3 (115547277): replication factor C subunit 3/5 [K10756]
- si:ch211-141o9.10 (115531480): AP endonuclease 1 [K10771; EC 3.1.11.2]
- apex1 (115542470): AP endonuclease 1 [K10771; EC 3.1.11.2]
- nthl1 (115540821): endonuclease III [K10773; EC 3.2.2.-, 4.2.99.18]
- lig3 (115546574): DNA ligase 3 [K10776; EC 6.5.1.1]
- parp4 (115532844): protein mono-ADP-ribosyltransferase 3/4 [K10798; EC 2.4.2.-]
- parp3 (115557237): protein mono-ADP-ribosyltransferase 3/4 [K10798; EC 2.4.2.-]
- smug1 (115557702): single-strand selective monofunctional uracil DNA glycosylase [K10800; EC 3.2.2.-]
- mbd4 (115541649): methyl-CpG-binding domain protein 4 [K10801; EC 3.2.2.-]
- hmgb1a (115547648): high mobility group protein B1 [K10802]
- hmgb1b (115561521): high mobility group protein B1 [K10802]
- xrcc1 (115545706): DNA-repair protein XRCC1 [K10803]
- tdp1 (115559036): tyrosyl-DNA phosphodiesterase 1 [K10862; EC 3.1.4.-]
- aptx (115540319): aprataxin [K10863; EC 3.6.1.70, 3.6.1.71, 3.6.1.72]
- adprs (115543550): poly(ADP-ribose) glycohydrolase ARH3 [K11687; EC 3.2.1.143]
- parp1 (115534466): poly [ADP-ribose] polymerase 1 [K24070; EC 2.4.2.30]
- parp2 (115549290): poly [ADP-ribose] polymerase 2 [K28005; EC 2.4.2.30]
